Organism: Medicago truncatula
Source: MapMan bin assignment (PLAZA 5.0)

Genes assigned to this bin (1):
- Medtr2g105360

MapMan bin: Phytohormone action > gibberellin > biosynthesis > ent-kaurenoic acid oxidase
Identifier: 11.6.1.4
Parent bin: Phytohormone action > gibberellin > biosynthesis
